Organism: Bacillus methanolicus PB1. Proteins placed by automatic annotation (unreviewed entries).

Sub-pathway: phosphatidylglycerol from CDP-diacylglycerol
Step 1 of 2: CDP-diacylglycerol--glycerol-3-phosphate 1-phosphatidyltransferase (EC 2.7.8.5). Genes: PB1_00730 (I3E4K4)
  a CDP-1,2-diacyl-sn-glycerol + sn-glycerol 3-phosphate = a 1,2-diacyl-sn-glycero-3-phospho-(1'-sn-glycero-3'-phosphate) + CMP + H(+) [RHEA:12593]

Pathway: phosphatidylglycerol biosynthesis (phospholipid metabolism) in Bacillus methanolicus PB1.
